Chitin degradation in Buttiauxella brennerae ATCC 51605

Class: Glycan degradation. Proteins placed by automatic annotation (unreviewed entries).

Member: chitin disaccharide deacetylase (EC 3.5.1.105). Genes: chbG (M975_0898, A0A1B7IUH3)
  N,N'-diacetylchitobiose + H2O = N-acetyl-beta-D-glucosaminyl-(1->4)-D-glucosamine + acetate [RHEA:27469]
  diacetylchitobiose-6'-phosphate + H2O = N'-monoacetylchitobiose-6'-phosphate + acetate [RHEA:35083]
